Glyoxylate and dicarboxylate metabolism - Nitrosopumilus maritimus
KEGG pathway nmr00630
Organism: Nitrosopumilus maritimus (Prokaryotes > Archaea > Nitrososphaerota > Nitrosopumilus)
Genes are placed on KEGG's reference pathway by orthology. The organism may not use every step.
Class: Metabolism > Carbohydrate metabolism

Glyoxylate cycle (module M00012, partly present):
1. Acetyl-CoA + Oxaloacetate <=> Citrate. Citrate + CoA <=> Acetyl-CoA + H2O + Oxaloacetate (R00351, EC 2.3.3.1, 2.3.3.5). Catalysed by citrate synthase: Nmar_1099.
2. Citrate <=> cis-Aconitate. Citrate <=> cis-Aconitate + H2O (R01325, EC 4.2.1.3). Catalysed by aconitate hydratase: Nmar_1482.
3. cis-Aconitate <=> Isocitrate. Isocitrate <=> cis-Aconitate + H2O (R01900, EC 4.2.1.3). Catalysed by aconitate hydratase: Nmar_1482.
4. Isocitrate => Glyoxylate. Reaction R00479. No gene is listed for this step.
5. Acetyl-CoA + Glyoxylate => (S)-Malate. Reaction R00472 or R00473 then R10612. No gene is listed for this step.
6. (S)-Malate <=> Oxaloacetate. (S)-Malate + NAD+ <=> Oxaloacetate + NADH + H+ (R00342, EC 1.1.1.37). Catalysed by malate dehydrogenase: Nmar_0338, Nmar_0676.

Propanoyl-CoA metabolism, propanoyl-CoA => succinyl-CoA (module M00741, partly present):
1. Propanoyl-CoA => (S)-Methylmalonyl-CoA. Reaction R01859. No gene is listed for this step.
2. (S)-Methylmalonyl-CoA => (R)-Methylmalonyl-CoA. (R)-Methylmalonyl-CoA <=> (S)-Methylmalonyl-CoA (R02765, EC 5.1.99.1). Catalysed by methylmalonyl-CoA/ethylmalonyl-CoA epimerase: Nmar_0953.
3. (R)-Methylmalonyl-CoA <=> Succinyl-CoA (R00833, EC 5.4.99.2). Catalysed by methylmalonyl-CoA mutase, N-terminal domain: Nmar_0954; methylmalonyl-CoA mutase, C-terminal domain: Nmar_0958.

Further reactions:
* Acetyl-CoA => Acetoacetyl-CoA. 2 Acetyl-CoA <=> CoA + Acetoacetyl-CoA (R00238, EC 2.3.1.9). Catalysed by acetyl-CoA C-acetyltransferase: Nmar_0841, Nmar_1631.
* (2S)-Ethylmalonyl-CoA <=> (2R)-Ethylmalonyl-CoA (R09979, EC 5.1.99.1). Catalysed by methylmalonyl-CoA/ethylmalonyl-CoA epimerase: Nmar_0953.
* 2-Phosphoglycolate => Glycolate. 2-Phosphoglycolate + H2O <=> Glycolate + Orthophosphate (R01334, EC 3.1.3.18). Catalysed by phosphoglycolate phosphatase: Nmar_0685.
* Glyoxylate + L-Glutamate => 2-Oxoglutarate + Glycine. Glycine + 2-Oxoglutarate <=> Glyoxylate + L-Glutamate (R00372, EC 2.6.1.-). Catalysed by glyoxylate aminotransferase: Nmar_0177.
* Glyoxylate => Glycine. L-Alanine + Glyoxylate <=> Pyruvate + Glycine (R00369, EC 2.6.1.-). Catalysed by glyoxylate aminotransferase: Nmar_0177.
* Glycine => L-Serine. 5,10-Methylenetetrahydrofolate + Glycine + H2O <=> Tetrahydrofolate + L-Serine (R00945, EC 2.1.2.1). Catalysed by glycine hydroxymethyltransferase: Nmar_1793.
* Hydroxypyruvate => D-Glycerate. D-Glycerate + NAD+ <=> Hydroxypyruvate + NADH + H+ (R01388, EC 1.1.1.26). Catalysed by glyoxylate reductase: Nmar_0412.
* Glycolate <=> Glyoxylate. Glycolate + NAD+ <=> Glyoxylate + NADH + H+ (R00717, EC 1.1.1.26). Catalysed by glyoxylate reductase: Nmar_0412.
* L-Glutamate => L-Glutamine. ATP + L-Glutamate + Ammonia <=> ADP + Orthophosphate + L-Glutamine (R00253, EC 6.3.1.2). Catalysed by glutamine synthetase: Nmar_1771, Nmar_1790.
* D-Glycerate => 2-Phospho-D-glycerate. D-Glycerate + ATP <=> 2-Phospho-D-glycerate + ADP (R08572, EC 2.7.1.165). Catalysed by glycerate 2-kinase: Nmar_1111.
* Acetate => Acetyl-CoA. ATP + Acetate + CoA <=> AMP + Diphosphate + Acetyl-CoA (R00235, EC 6.2.1.1). Catalysed by acetyl-CoA synthetase: Nmar_0701, Nmar_0866.
* N-Formylderivatives => Formate. 10-Formyltetrahydrofolate + H2O <=> Formate + Tetrahydrofolate (R00944, EC 3.5.1.10). Catalysed by formyltetrahydrofolate deformylase: Nmar_0223.

Compounds on the reference map, across all species:
Oxygen; CO2; Ammonia; Pyruvate; Acetyl-CoA; L-Glutamate; 2-Oxoglutarate; Hydrogen peroxide; Acetate; Oxaloacetate; Glycine; Succinate; Glyoxylate; Formate; L-Glutamine; L-Serine; Succinyl-CoA; Propanoyl-CoA; Glycerone phosphate; Butanoyl-CoA; (S)-Malate; Citrate; Glycolate; Hydroxypyruvate; 3-Phospho-D-glycerate; Oxalate; D-Glycerate; Glycolaldehyde; Isocitrate; Oxalyl-CoA; Acetoacetyl-CoA; cis-Aconitate; meso-Tartaric acid; 2-Phospho-D-glycerate; (S)-Methylmalonyl-CoA; Formyl-CoA; Crotonoyl-CoA; Pentanoyl-CoA; (R,R)-Tartaric acid; Dihydroxyfumarate; 2-Phosphoglycolate; 4-Hydroxy-2-oxoglutarate; 2-Hydroxy-3-oxopropanoate; D-Ribulose 1,5-bisphosphate; (R)-Methylmalonyl-CoA; Ethylene glycol; Mesaconate; 3-Ethylmalate; 3-Oxalomalate; 3-Propylmalate; Formyl phosphate; 2-Hydroxy-3-oxoadipate; 2-Hydroxy-3-oxosuccinate; trans-2,3-Epoxysuccinate; (R)-3-Hydroxybutanoyl-CoA; L-threo-3-Methylaspartate; L-Malyl-CoA; L-erythro-3-Methylmalyl-CoA; 2-Methylfumaryl-CoA; N-Formylderivatives; (2S)-Ethylmalonyl-CoA; (2S)-Methylsuccinyl-CoA; (2R)-Ethylmalonyl-CoA; D-Ribulose 1-phosphate

Related pathways:
* Glycolysis / Gluconeogenesis; Citrate cycle (TCA cycle); Pentose phosphate pathway; Fatty acid degradation; Purine metabolism; Alanine, aspartate and glutamate metabolism; Glycine, serine and threonine metabolism; Pyruvate metabolism; Carbon fixation by Calvin cycle; Vitamin B6 metabolism; Nitrogen metabolism
